CMP-3-deoxy-D-manno-octulosonate biosynthesis in Thermosulfuriphilus ammonigenes

Class: Nucleotide-sugar biosynthesis. Proteins placed by automatic annotation (unreviewed entries).

Sub-pathway: CMP-3-deoxy-D-manno-octulosonate from 3-deoxy-D-manno-octulosonate and CTP
Step 1 of 1: 3-deoxy-manno-octulosonate cytidylyltransferase (EC 2.7.7.38). Genes: kdsB (G4V39_03700, A0A6G7PUU7)
  3-deoxy-alpha-D-manno-oct-2-ulosonate + CTP = CMP-3-deoxy-beta-D-manno-octulosonate + diphosphate [RHEA:23448]
